Organism: Sedimentibacter saalensis. Proteins placed by automatic annotation (unreviewed entries).

Sub-pathway: carbamoyl phosphate from L-arginine
Step 1 of 2: arginine deiminase (EC 3.5.3.6). Genes: arcA (LY60_01582, A0A562JFT7)
  L-arginine + H2O = L-citrulline + NH4(+) [RHEA:19597]

Pathway: L-arginine degradation via ADI pathway (amino-acid degradation) in Sedimentibacter saalensis.
